Organism: Crucibulum laeve. Proteins placed by automatic annotation (unreviewed entries).

Sub-pathway: L-glutamate from 2-oxoglutarate and L-glutamine (NAD(+) route)
Step 1 of 1: glutamate synthase (NADH) (EC 1.4.1.14). Genes: BDQ12DRAFT_719567 (A0A5C3MD90)
  2 L-glutamate + NAD(+) = L-glutamine + 2-oxoglutarate + NADH + H(+) [RHEA:13753]

Pathway: L-glutamate biosynthesis via GLT pathway (amino-acid biosynthesis) in Crucibulum laeve.
